Organism: Physcomitrium patens
Source: MapMan bin assignment (PLAZA 5.0)

Genes assigned to this bin (7):
- Pp3c17_15690
- Pp3c17_15560
- LOC112277123 (serine/threonine protein phosphatase 2A 57 kDa regulatory subunit B')
- LOC112276124 (serine/threonine protein phosphatase 2A 57 kDa regulatory subunit B')
- LOC112291434 (serine/threonine protein phosphatase 2A 57 kDa regulatory subunit B')
- LOC112293901 (serine/threonine protein phosphatase 2A 57 kDa regulatory subunit B')
- LOC112285862 (serine/threonine protein phosphatase 2A 57 kDa regulatory subunit B')

MapMan bin: Protein modification > phosphorylation > protein serine/threonine phosphatase superfamily > PPP Fe-Zn-dependent phosphatase families > PP2A-class  phosphatase complexes > regulatory component B1
Identifier: 18.4.25.1.2.3
Parent bin: Protein modification > phosphorylation > protein serine/threonine phosphatase superfamily > PPP Fe-Zn-dependent phosphatase families > PP2A-class  phosphatase complexes
